L-proline degradation into L-glutamate in Actinoplanes lutulentus

Class: Amino-acid degradation. Proteins placed by automatic annotation (unreviewed entries).

Sub-pathway: L-glutamate from L-proline
Step 1 of 2: proline dehydrogenase (EC 1.5.5.2). Genes: B0I29_106217 (A0A327ZCE9)
  L-proline + a quinone = (S)-1-pyrroline-5-carboxylate + a quinol + H(+) [RHEA:23784]
Step 2 of 2: L-glutamate gamma-semialdehyde dehydrogenase (EC 1.2.1.88). Genes: B0I29_102437 (A0A327ZIB2)
  L-glutamate 5-semialdehyde + NAD(+) + H2O = L-glutamate + NADH + 2 H(+) [RHEA:30235]
